Organism: Microbacterium paludicola. Proteins placed by automatic annotation (unreviewed entries).

Other members. Genes: efp (E4U02_02995, A0A4Y9FZV8)

Pathway: polypeptide chain elongation (protein biosynthesis) in Microbacterium paludicola.
